S-adenosyl-L-methionine biosynthesis in Athelia psychrophila

Class: Amino-acid biosynthesis. Proteins placed by automatic annotation (unreviewed entries).

Sub-pathway: S-adenosyl-L-methionine from L-methionine
Step 1 of 1: methionine adenosyltransferase (EC 2.5.1.6). Genes: FIBSPDRAFT_931847 (A0A166JUI1)
  L-methionine + ATP + H2O = S-adenosyl-L-methionine + phosphate + diphosphate [RHEA:21080]

Not placed at a step:
Other members. Genes: FIBSPDRAFT_1047968 (A0A166EHD8), FIBSPDRAFT_846867 (A0A166WFF6)
